EMBL GEMs Paracoccus homiensis DSM 17862: Alanine and Aspartate Metabolism
Organism: Paracoccus homiensis DSM 17862
8 reactions and 12 genes.
The model file names no subsystems; reactions are grouped by the subsystem or pathway that their identifiers have in BiGG, VMH, KEGG or MetaCyc, so a group may be only a fragment of its pathway.

1. Alanine racemase (ALAR), EC 5.1.1.1
   L-Alanine <=> D-Alanine  (cytosol)
   Genes: WP_090733313.1

2. D-Amino acid dehydrogenase (DAAD), EC 1.4.99.1
   D-Alanine + FAD + H2O => FADH2 + Ammonium + Pyruvate  (cytosol)
   Genes: WP_090737229.1

3. E L-alanine-alpha-keto acid aminotransferase (ASPTA6), EC 2.6.1.12
   L-Alanine + Oxaloacetate <=> L-Aspartate + Pyruvate  (cytosol)
   Genes: WP_090734206.1

4. L-aspartate oxidase (ASPO1), EC 1.4.3.2
   L-Aspartate + H2O + O2 => Hydrogen peroxide + Ammonium + Oxaloacetate  (cytosol)
   Genes: WP_090733128.1

5. Aspartate transaminase (ASPTA), EC 2.6.1.1
   2-Oxoglutarate + L-Aspartate <=> L-Glutamate + Oxaloacetate  (cytosol)
   Genes: WP_090732538.1 or WP_090733192.1 or WP_090734760.1 or WP_090734772.1 or WP_090737971.1

6. L-aspartase (ASPT), EC 4.3.1.1
   L-Aspartate => Fumarate + Ammonium  (cytosol)
   Genes: WP_090737378.1 or WP_090738344.1

7. L-asparaginase (ASNN), EC 3.5.1.38
   L-Asparagine + H2O => L-Aspartate + Ammonium  (cytosol)
   Genes: WP_090732564.1

8. L-asparaginase (ASNNpp), EC 3.5.1.38
   L-Asparagine + H2O => L-Aspartate + Ammonium  (periplasm)
   Genes: WP_090732564.1

Genes: WP_090733313.1, WP_090732564.1, WP_090733128.1, WP_090737378.1, WP_090738344.1, WP_090732538.1, WP_090733192.1, WP_090734760.1, WP_090734772.1, WP_090737971.1, WP_090734206.1, WP_090737229.1